Organism: endosymbiont of Escarpia spicata. Proteins placed by automatic annotation (unreviewed entries).

Sub-pathway: (R)-lactate from methylglyoxal
Step 2 of 2: hydroxyacylglutathione hydrolase (EC 3.1.2.6). Genes: gloB (DIZ78_12135, A0A370DJR6)
  an S-(2-hydroxyacyl)glutathione + H2O = a 2-hydroxy carboxylate + glutathione + H(+) [RHEA:21864]

Pathway: methylglyoxal degradation (secondary metabolite metabolism) in endosymbiont of Escarpia spicata.
